Organism: Cicer arietinum
Source: PlantRegMap
Method: promoter motif matches that lie in conserved elements or pass the FunTFBS conservation filter

Targets with a functional binding site (FunTFBS) (103):
LOC101488329, LOC101488445, LOC101488666, LOC101488707, LOC101488766, LOC101488853, LOC101488877, LOC101489097, LOC101489284, LOC101489414, LOC101489753, LOC101490598, LOC101490612, LOC101491048, LOC101491872, LOC101491886, LOC101492383, LOC101493399, LOC101493439, LOC101493930, LOC101494119, LOC101494416, LOC101494525, LOC101495326, LOC101495575,
LOC101495580, LOC101495754, LOC101495919, LOC101495981, LOC101496561, LOC101496714, LOC101496973, LOC101497413, LOC101497426, LOC101498024, LOC101498254, LOC101498387, LOC101499591, LOC101499805, LOC101499815, LOC101499999, LOC101500127, LOC101500366, LOC101500888, LOC101501069, LOC101501911, LOC101502359, LOC101502686, LOC101502712, LOC101502775,
LOC101503066, LOC101503267, LOC101503802, LOC101503965, LOC101504010, LOC101504554, LOC101504661, LOC101504701, LOC101504815, LOC101505040, LOC101505137, LOC101505262, LOC101505826, LOC101506193, LOC101506843, LOC101507745, LOC101507931, LOC101508243, LOC101508290, LOC101508440, LOC101508469, LOC101508553, LOC101509353, LOC101509804, LOC101509831,
LOC101510839, LOC101511045, LOC101511282, LOC101511474, LOC101511507, LOC101511511, LOC101511885, LOC101511969, LOC101512409, LOC101512450, LOC101512945, LOC101513250, LOC101513741, LOC101513793, LOC101513810, LOC101513856, LOC101514155, LOC101514526, LOC101514595, LOC101514800, LOC101514952, LOC101515232, LOC101515416, LOC105853075, PIMT2,
psbC, TRNAD-GUC, TRNAK-UUU

Targets with a motif in a conserved element (432):
HP3, LOC101488335, LOC101488390, LOC101488492, LOC101488507, LOC101488542, LOC101488581, LOC101488640, LOC101488702, LOC101488915, LOC101488926, LOC101488951, LOC101488965, LOC101488995, LOC101489217, LOC101489238, LOC101489430, LOC101489449, LOC101489582, LOC101489646, LOC101489665, LOC101489860, LOC101489861, LOC101489863, LOC101490103,
LOC101490186, LOC101490269, LOC101490604, LOC101490805, LOC101490819, LOC101490879, LOC101490901, LOC101490973, LOC101490984, LOC101491052, LOC101491105, LOC101491152, LOC101491246, LOC101491374, LOC101491424, LOC101491775, LOC101491822, LOC101491901, LOC101492001, LOC101492033, LOC101492065, LOC101492105, LOC101492182, LOC101492201, LOC101492212,
LOC101492234, LOC101492288, LOC101492291, LOC101492335, LOC101492354, LOC101492365, LOC101492392, LOC101492490, LOC101492563, LOC101492610, LOC101492664, LOC101492843, LOC101492887, LOC101493112, LOC101493134, LOC101493153, LOC101493383, LOC101493554, LOC101493785, LOC101493799, LOC101493851, LOC101493872, LOC101493916, LOC101493918, LOC101494101,
LOC101494120, LOC101494171, LOC101494177, LOC101494241, LOC101494426, LOC101494559, LOC101494578, LOC101494583, LOC101494603, LOC101494778, LOC101494798, LOC101494881, LOC101495002, LOC101495031, LOC101495053, LOC101495099, LOC101495160, LOC101495206, LOC101495291, LOC101495331, LOC101495379, LOC101495400, LOC101495560, LOC101495669, LOC101495673,
LOC101495759, LOC101495891, LOC101495914, LOC101495944, LOC101495970, LOC101496058, LOC101496118, LOC101496169, LOC101496184, LOC101496193, LOC101496365, LOC101496441, LOC101496492, LOC101496501, LOC101496622, LOC101496663, LOC101496689, LOC101496765, LOC101496869, LOC101496910, LOC101496912, LOC101496978, LOC101496984, LOC101497184, LOC101497187,
LOC101497214, LOC101497219, LOC101497253, LOC101497304, LOC101497315, LOC101497332, LOC101497372, LOC101497414, LOC101497465, LOC101497628, LOC101497771, LOC101497888, LOC101497905, LOC101497916, LOC101498006, LOC101498231, LOC101498235, LOC101498265, LOC101498430, LOC101498472, LOC101498490, LOC101498505, LOC101498532, LOC101498633, LOC101498664,
LOC101498745, LOC101498756, LOC101498831, LOC101498953, LOC101498971, LOC101498978, LOC101499002, LOC101499035, LOC101499150, LOC101499170, LOC101499261, LOC101499290, LOC101499376, LOC101499391, LOC101499405, LOC101499497, LOC101499502, LOC101499561, LOC101499686, LOC101499694, LOC101499714, LOC101499717, LOC101499746, LOC101499894, LOC101499946,
LOC101500003, LOC101500066, LOC101500067, LOC101500123, LOC101500237, LOC101500302, LOC101500328, LOC101500567, LOC101500575, LOC101500579, LOC101500703, LOC101500717, LOC101500742, LOC101500761, LOC101500767, LOC101500783, LOC101500891, LOC101500897, LOC101500973, LOC101501056, LOC101501111, LOC101501244, LOC101501250, LOC101501264, LOC101501352,
LOC101501486, LOC101501662, LOC101501841, LOC101501920, LOC101501925, LOC101501929, LOC101502113, LOC101502125, LOC101502161, LOC101502316, LOC101502498, LOC101502599, LOC101502666, LOC101502682, LOC101502704, LOC101502779, LOC101502881, LOC101502949, LOC101503075, LOC101503117, LOC101503158, LOC101503352, LOC101503354, LOC101503361, LOC101503465,
LOC101503497, LOC101503674, LOC101503710, LOC101503725, LOC101503745, LOC101503999, LOC101504009, LOC101504196, LOC101504231, LOC101504270, LOC101504337, LOC101504515, LOC101504517, LOC101504519, LOC101504614, LOC101504705, LOC101504724, LOC101504754, LOC101504897, LOC101505031, LOC101505056, LOC101505092, LOC101505149, LOC101505158, LOC101505257,
LOC101505294, LOC101505305, LOC101505375, LOC101505387, LOC101505432, LOC101505557, LOC101505565, LOC101505784, LOC101505945, LOC101505974, LOC101506191, LOC101506240, LOC101506350, LOC101506502, LOC101506515, LOC101506542, LOC101506612, LOC101506671, LOC101506707, LOC101506826, LOC101506833, LOC101506997, LOC101507013, LOC101507179, LOC101507319,
LOC101507352, LOC101507463, LOC101507508, LOC101507516, LOC101507538, LOC101507599, LOC101507612, LOC101507748, LOC101507787, LOC101507810, LOC101507812, LOC101507836, LOC101507863, LOC101507986, LOC101508034, LOC101508070, LOC101508265, LOC101508448, LOC101508489, LOC101508579, LOC101508680, LOC101508805, LOC101508823, LOC101509066, LOC101509161,
LOC101509171, LOC101509255, LOC101509349, LOC101509359, LOC101509397, LOC101509414, LOC101509554, LOC101509608, LOC101509645, LOC101509779, LOC101509820, LOC101509846, LOC101509949, LOC101509954, LOC101510089, LOC101510192, LOC101510201, LOC101510209, LOC101510211, LOC101510237, LOC101510429, LOC101510439, LOC101510598, LOC101510618, LOC101510660,
LOC101510679, LOC101510706, LOC101510716, LOC101510742, LOC101510840, LOC101510886, LOC101511105, LOC101511160, LOC101511209, LOC101511210, LOC101511239, LOC101511352, LOC101511354, LOC101511385, LOC101511469, LOC101511487, LOC101511550, LOC101511557, LOC101511597, LOC101511679, LOC101511767, LOC101511869, LOC101511878, LOC101511919, LOC101511992,
LOC101512052, LOC101512054, LOC101512087, LOC101512090, LOC101512290, LOC101512313, LOC101512478, LOC101512527, LOC101512809, LOC101512854, LOC101512863, LOC101512881, LOC101512899, LOC101512924, LOC101512962, LOC101513013, LOC101513061, LOC101513106, LOC101513108, LOC101513217, LOC101513299, LOC101513321, LOC101513404, LOC101513427, LOC101513460,
LOC101513498, LOC101513517, LOC101513554, LOC101513819, LOC101513859, LOC101513868, LOC101514020, LOC101514150, LOC101514169, LOC101514283, LOC101514284, LOC101514376, LOC101514386, LOC101514540, LOC101514604, LOC101514608, LOC101514620, LOC101514723, LOC101514775, LOC101514859, LOC101514900, LOC101514916, LOC101515165, LOC101515249, LOC101515295,
LOC101515330, LOC101515337, LOC101515368, LOC101515371, LOC101515391, LOC101515435, LOC101515516, LOC101515586, LOC101515676, LOC101515678, LOC101515727, LOC105851262, LOC105851522, LOC105851536, LOC105851539, LOC105851563, LOC105852074, LOC105852182, LOC105852264, LOC105852402, LOC105852455, LOC105852839, LOC105853049, TRNAF-GAA, TRNAL-AAG,
TRNAL-UAG, TRNAN-GUU, TRNAR-ACG, TRNAV-AAC, trnN-GUU, trnR-ACG, UGT87H3

Regulon: LOC101515727 targets
Product: transcription factor SPATULA
